# Arginine biosynthesis - Capnocytophaga sputigena
KEGG pathway cspu00220
Organism: Capnocytophaga sputigena (Prokaryotes > Bacteria > Bacteroidota > Capnocytophaga)
Genes are placed on KEGG's reference pathway by orthology. The organism may not use every step.
Only part of this genome's gene assignments is listed here.
Class: Metabolism > Amino acid metabolism

Reactions:
N-Acetyl-L-glutamate 5-semialdehyde => N-Acetylornithine. N-Acetylornithine + 2-Oxoglutarate <=> N-Acetyl-L-glutamate 5-semialdehyde + L-Glutamate (R02283, EC 2.6.1.11). Catalysed by acetylornithine/N-succinyldiaminopimelate aminotransferase: CGC55_05860.
Ammonia => L-Glutamine. ATP + L-Glutamate + Ammonia <=> ADP + Orthophosphate + L-Glutamine (R00253, EC 6.3.1.2). Catalysed by glutamine synthetase: CGC55_07215.
L-Glutamine => Carbamoyl phosphate. 2 ATP + L-Glutamine + HCO3- + H2O <=> 2 ADP + Orthophosphate + L-Glutamate + Carbamoyl phosphate (R00575, EC 6.3.5.5). Catalysed by carbamoyl-phosphate synthase large subunit: CGC55_13615; carbamoyl-phosphate synthase small subunit: CGC55_12580.
L-Glutamate <=> Ammonia. L-Glutamate + NADP+ + H2O <=> 2-Oxoglutarate + Ammonia + NADPH + H+ (R00248, EC 1.4.1.4). Catalysed by glutamate dehydrogenase (NADP+): CGC55_06440.
L-Glutamine => Ammonia. L-Glutamine + H2O <=> L-Glutamate + Ammonia (R00256, EC 3.5.1.2, 6.3.5.5). Catalysed by glutaminase: CGC55_07590; carbamoyl-phosphate synthase large subunit: CGC55_13615; carbamoyl-phosphate synthase small subunit: CGC55_12580.
2-Oxoglutarate => L-Glutamate. L-Aspartate + 2-Oxoglutarate <=> Oxaloacetate + L-Glutamate (R00355, EC 2.6.1.1). Catalysed by aspartate aminotransferase: CGC55_01430, CGC55_13320.
